Organism: Schizosaccharomyces pombe

Inferred computationally, by protein orthology, from the curated human pathway; names of forms and residue numbers follow that pathway's proteins.

Steps:

Reaction 1: Nitric Oxide Synthase (NOS) produces Nitric Oxide (NO)
Equation: L-Arg + O2 + NADPH -> L-Citrulline + NADP+ + NO
Location: cytosol
Enzyme or catalyst: NOS1,2,3, nitric-oxide synthase activity (EC 1.14.13.39)
Where:
  L-Arg = L-argininium(1+)
  L-Citrulline = L-citrulline zwitterion
  NO = nitric oxide
  NOS1,2,3 = any of NOS1 (ccr1), NOS3 (ccr1), NOS2 (ccr1)
PMID: 15172174, 22523434, 19089323, 11463332, 20438856

Members (1): ccr1

Name of the pathway: Nitric oxide stimulates guanylate cyclase
Reactome R-SPO-392154

Parent pathway: Platelet homeostasis

PMID: 16319917, 18327704, 12881475